EMBL GEMs Pyrinomonas methylaliphatogenes type strain K22: Aromatic Compound degradation
Organism: Pyrinomonas methylaliphatogenes type strain K22
3 reactions and 3 genes.
The model file names no subsystems; reactions are grouped by the subsystem or pathway that their identifiers have in BiGG, VMH, KEGG or MetaCyc, so a group may be only a fragment of its pathway.

reaction | equation | compartment | EC | gene rule | PMID
SUCBZT1: Succinyl:benzoate CoA transferase | 4 H+ + Succinyl-CoA + Benzoate <-> Succinate + Benzoyl-CoA | cytosol | - | - | -
SUCBZT2: Succinyl:4-hydroxybenzoate CoA transferase | 4-Hydroxybenzoate + Succinyl-CoA <-> Succinate + 4 hydroxybenoyl CoA | cytosol | - | - | -
4HBZR: 4-hydroxybenzoylCoA reducatse | 6 H+ + 4 hydroxybenoyl CoA + Ferredoxin (reduced form 4:2) -> H2O + Benzoyl-CoA + Ferredoxin (oxidized form 4:2) | cytosol | - | WP_041973412.1 and WP_041975105.1 and WP_041975195.1 | -

Genes: WP_041973412.1, WP_041975105.1, WP_041975195.1